# Phenylalanine metabolism - Candidatus Desulfovibrio trichonymphae
KEGG pathway dtr00360
Organism: Candidatus Desulfovibrio trichonymphae (Prokaryotes > Bacteria > Thermodesulfobacteriota > Desulfovibrio)
Derived from the reference map by orthology, which does not show that the pathway is active here.
Class: Metabolism > Amino acid metabolism

Reactions:
Phenylacetyl-CoA => Phenylacetic acid. Phenylacetyl-CoA + H2O <=> Phenylacetic acid + CoA (R09840, EC 3.1.2.-). Catalysed by acyl-CoA thioesterase: RSDT_0731.
Phenylpyruvate <=> L-Phenylalanine. L-Phenylalanine + 2-Oxoglutarate <=> Phenylpyruvate + L-Glutamate (R00694, EC 2.6.1.1, 2.6.1.9). Catalysed by aspartate aminotransferase: aspB (RSDT_0548); histidinol-phosphate aminotransferase: hisC (RSDT_0161); aspartate aminotransferase: yhdR (RSDT_0562).
